NSD1: predicted functional interactions
Reactome functional interaction network. Organism: Homo sapiens.

NSD1 has a predicted functional interaction (classifier score) with ASF1A (0.89), ASH2L (0.89), BRD3 (0.89), BRPF1 (0.90), CBX3 (0.91), CNOT6 (0.88), CXXC1 (0.90), EPC1 (0.92), ESRRA (0.91), H2AZ1 (0.89), H3-4 (0.93), H3C1 (0.89), H4C1 (0.89), ILF3 (0.92), KDM5A (0.93), KDM5B (0.89), KDM5C (0.90), KDM7A (0.89), NR6A1 (0.91), POLR2A (0.90), RBBP5 (0.88), RXRA (0.91), SETD1A (0.90), SETD1B (0.91), SETD3 (0.91), SIRT7 (0.91), SMARCA2 (0.91), SOX2 (0.89), TERF2IP (0.89), ZNF496 (0.92).